Solute transport > carrier-mediated transport > IT superfamily > proton:sodium cation antiporter (NHD)
Solanum lycopersicum, MapMan bin assignment (PLAZA 5.0)

Identifier: 24.2.7.3
Parent bin: Solute transport > carrier-mediated transport > IT superfamily

Genes assigned to this bin (1):
- LOC101251442 (sodium/proton antiporter 1)
